Path2Models BMID000000142314: Starch and sucrose metabolism
Organism: Candidatus Methylomirabilis oxyfera
14 reactions and 15 genes.
The model assigns no subsystems; reactions are grouped by the KEGG pathway of their KEGG reaction, so a group may be only a fragment of its pathway. Arrows are two-way because the pipeline did not curate directions.

1. alpha-D-Glucose 6-phosphate ketol-isomerase, EC 5.3.1.9
   beta-D-fructofuranose 6-phosphate(2-) <=> alpha-D-glucose 6-phosphate(2-)  (intracellular)
   Genes: DAMO_0488

2. alpha-D-Glucose 1-phosphate 1,6-phosphomutase, EC 5.4.2.10, 5.4.2.2, 5.4.2.5, 5.4.2.6, 5.4.2.8
   alpha-D-glucose 6-phosphate(2-) <=> alpha-D-glucose 1-phosphate(2-)  (intracellular)
   Genes: DAMO_1547

3. UTP:alpha-D-glucose-1-phosphate uridylyltransferase, EC 2.7.7.9
   H(+) + diphosphate(3-) + UDP-D-glucose(2-) <=> H(+) + UTP (3-) + alpha-D-glucose 1-phosphate(2-)  (intracellular)
   Genes: DAMO_2625

4. ATP:alpha-D-glucose-1-phosphate adenylyltransferase, EC 2.7.7.27
   H(+) + ATP + alpha-D-glucose 1-phosphate(2-) <=> diphosphate(3-) + ADP-D-glucose  (intracellular)
   Genes: DAMO_0699

5. ADP-glucose:1,4-alpha-D-glucan 4-alpha-D-glucosyltransferase, EC 2.4.1.21
   linear maltodextrin + ADP <=> ADP-D-glucose + linear maltodextrin  (intracellular)
   Genes: DAMO_2558

6. UDP-glucose:glycogen 4-alpha-D-glucosyltransferase, EC 2.4.1.11
   UDP + linear maltodextrin <=> UDP-D-glucose(2-) + linear maltodextrin  (intracellular)
   Genes: DAMO_1068

7. 1,4-alpha-D-Glucan:1,4-alpha-D-glucan 6-alpha-D-(1,4-alpha-D-glucano)-transferase, EC 2.4.1.18
   linear maltodextrin <=> starch  (intracellular)
   Genes: DAMO_2884

8. 1,4-alpha-D-Glucan:orthophosphate alpha-D-glucosyltransferase, EC 2.4.1.1
   linear maltodextrin + alpha-D-glucose 1-phosphate(2-) <=> starch + phosphate  (intracellular)
   Genes: DAMO_0738 or DAMO_0969 or DAMO_1256

9. UDP-glucose:NAD+ 6-oxidoreductase, EC 1.1.1.22
   H2O + UDP-D-glucose(2-) + 2 NAD(+) <=> 3 H(+) + 2 NADH(2-) + UDP-alpha-D-glucuronate(3-)  (intracellular)
   Genes: DAMO_0090

10. UDP-glucose:glycogen 4-alpha-D-glucosyltransferase, EC 2.4.1.12
   UDP + Cellulose <=> UDP-D-glucose(2-) + Cellulose  (intracellular)
   Genes: DAMO_0182

11. 1,4-(1,3;1,4)-beta-D-Glucan 4-glucanohydrolase, EC 3.2.1.4, 3.2.1.91
   H2O + Cellulose <=> cellobiose + Cellulose  (intracellular)
   Genes: DAMO_0178

12. ATP:alpha-D-glucose 6-phosphotransferase, EC 2.7.1.1, 2.7.1.2
   H(+) + alpha-D-glucose 6-phosphate(2-) + ADP <=> ATP + alpha-D-glucose  (intracellular)
   Genes: DAMO_0484

13. alpha-D-Glucose 6-phosphate phosphohydrolase, EC 3.1.3.9
   H2O + alpha-D-glucose 6-phosphate(2-) <=> phosphate + alpha-D-glucose  (intracellular)
   Genes: DAMO_0484

14. Trehalose-6-phosphate phosphohydrolase, EC 3.1.3.12
   H2O + alpha,alpha-trehalose 6-phosphate(2-) <=> alpha,alpha-trehalose + phosphate  (intracellular)
   Genes: DAMO_1531

Genes: DAMO_0488, DAMO_1547, DAMO_0484, DAMO_2625, DAMO_0090, DAMO_0178, DAMO_0182, DAMO_1068, DAMO_0699, DAMO_2884, DAMO_1531, DAMO_0738, DAMO_0969, DAMO_1256, DAMO_2558